Cell wall organisation > cell wall proteins
Eucalyptus grandis, MapMan bin assignment (PLAZA 5.0)

Identifier: 21.4
Parent bin: Cell wall organisation
Child terms with annotated genes: Cell wall organisation > cell wall proteins > hydroxyproline-rich glycoprotein activities (44); Cell wall organisation > cell wall proteins > expansin activities (30)

Cell wall organisation > cell wall proteins > hydroxyproline-rich glycoprotein activities (44):
LOC104432738, LOC104440034, LOC104426649, LOC104433790, LOC104414763, LOC104433939, LOC104455658, LOC104414778, LOC104456598, LOC104426648, LOC104415269, LOC104456277, LOC104437243, LOC104424201, LOC104414781, LOC104426650, LOC104418469, LOC104450418, LOC104448737, LOC104419921, LOC104422668, LOC104426323, Eucgr.I01249, LOC104418818, LOC104433928,
LOC104424462, LOC104424932, LOC104424682, LOC104433791, LOC104446682, LOC104427965, LOC104414777, LOC104435678, LOC104434897, Eucgr.G02210, LOC104437012, LOC104444183, LOC104444869, LOC104421401, LOC104418819, LOC104432862, LOC104441055, LOC104449125, LOC104424219

Cell wall organisation > cell wall proteins > expansin activities (30):
- LOC104434186 (putative expansin-A17)
- LOC104436587 (expansin-A6)
- Eucgr.A00988
- LOC104451948 (expansin-A22)
- LOC104449761 (expansin-A13)
- LOC104443585 (expansin-like B1)
- LOC104415923 (expansin-A20)
- LOC104443626 (expansin-like B1)
- LOC104425944 (expansin-A4)
- Eucgr.G02490
- LOC104448870 (expansin-A11)
- LOC104419368 (expansin-A10)
- LOC104443143 (expansin-A7)
- LOC104420990 (expansin-A8)
- LOC104450450 (expansin-A11)
- LOC104454460 (expansin-A8)
- LOC104419919 (expansin-A15)
- LOC104422260 (expansin-A10)
- LOC104451949 (expansin-A22)
- LOC104422490 (expansin-A4)
- LOC104443621 (expansin-like B1)
- LOC104433444 (expansin-A1)
- LOC104454301 (expansin-A4)
- LOC104443623 (expansin-like B1)
- Eucgr.L02610
- LOC104432728 (expansin-A4)
- LOC104432369 (expansin-A4)
- Eucgr.E03359
- LOC104440602 (expansin-B3)
- LOC104445992 (expansin-A7)
